# Pentose and glucuronate interconversions - Citrifermentans bremense
KEGG pathway gbn00040
Organism: Citrifermentans bremense (Prokaryotes > Bacteria > Thermodesulfobacteriota > Citrifermentans)
Derived from the reference map by orthology, which does not show that the pathway is active here.
Class: Metabolism > Carbohydrate metabolism

Reactions
* UDP-glucose <=> UDP-glucuronate. UDP-glucose + H2O + 2 NAD+ <=> UDP-glucuronate + 2 NADH + 2 H+ (R00286, EC 1.1.1.22). Catalysed by UDPglucose 6-dehydrogenase: ugd (GEOBRER4_21400).
* D-Glucose 1-phosphate => UDP-glucose. UTP + D-Glucose 1-phosphate <=> Diphosphate + UDP-glucose (R00289, EC 2.7.7.9). Catalysed by UTP--glucose-1-phosphate uridylyltransferase: galU (GEOBRER4_26470).
* D-Ribulose 5-phosphate <=> D-Xylulose 5-phosphate (R01529, EC 5.1.3.1). Catalysed by ribulose-phosphate 3-epimerase: rpe (GEOBRER4_34470).
